Dimethylallyl diphosphate biosynthesis in Youngiibacter fragilis 232.1

Class: Isoprenoid biosynthesis. Proteins placed by automatic annotation (unreviewed entries).

Other members. Genes: T472_0212725 (V7I4J5)
